EMBL GEMs Traorella massiliensis Marseille P3110: Methylglyoxal Metabolism
Organism: Traorella massiliensis Marseille P3110
4 reactions and 3 genes.
The model file names no subsystems; reactions are grouped by the subsystem or pathway that their identifiers have in BiGG, VMH, KEGG or MetaCyc, so a group may be only a fragment of its pathway.

1. Methylglyoxal synthase, EC 4.2.3.3
   Dihydroxyacetone phosphate → Methylglyoxal + Phosphate  (cytosol)
   Genes: none (spontaneous)

2. Aldose reductase (methylglyoxal), EC 1.1.1.-
   H+ + Methylglyoxal + NADPH → Acetol + NADP+  (cytosol)
   Genes: WP_071442023.1

3. D-Lactaldehyde:NAD+ 1-oxidoreductase, EC 1.1.1.79
   H+ + Methylglyoxal + NADH → D-Lactaldehyde + NAD+  (cytosol)
   Genes: WP_071441416.1

4. Lacaldehyde reductase (R-propane-1,2-diol forming), EC 1.1.1.77
   H+ + D-Lactaldehyde + NADH ⇌ (R)-Propane-1,2-diol + NAD+  (cytosol)
   Genes: WP_071441645.1